# RNA biosynthesis > transcriptional regulation > transcription factor (C3H-ZF)

Organism: Hordeum vulgare
Source: MapMan bin assignment (PLAZA 5.0)

Genes assigned to this bin (34):
- Horvu_MOREX_2H01G674500
- Horvu_MOREX_7H01G398500
- Horvu_MOREX_7H01G559400
- Horvu_MOREX_5H01G209100
- Horvu_MOREX_3H01G234700
- Horvu_MOREX_5H01G192800
- Horvu_MOREX_6H01G514500
- Horvu_MOREX_6H01G174400
- Horvu_MOREX_6H01G224400
- Horvu_MOREX_6H01G224200
- Horvu_MOREX_5H01G327400
- Horvu_MOREX_6H01G224600
- Horvu_MOREX_2H01G680400
- Horvu_MOREX_2H01G112900
- Horvu_MOREX_3H01G582100
- Horvu_MOREX_5H01G249500
- Horvu_MOREX_4H01G158400
- Horvu_MOREX_6H01G224300
- Horvu_MOREX_4H01G464300
- Horvu_MOREX_3H01G126100
- Horvu_MOREX_1H01G587200
- Horvu_MOREX_6H01G532500
- Horvu_MOREX_4H01G298400
- Horvu_MOREX_5H01G304700
- Horvu_MOREX_3H01G319600
- Horvu_MOREX_6H01G391700
- Horvu_MOREX_3H01G296800
- Horvu_MOREX_2H01G036100
- Horvu_MOREX_1H01G587400
- Horvu_MOREX_3H01G235000
- Horvu_MOREX_3H01G341100
- Horvu_MOREX_1H01G619800
- Horvu_MOREX_7H01G616400
- Horvu_MOREX_3H01G538700

Identifier: 15.5.16
Parent bin: RNA biosynthesis > transcriptional regulation
